Protein degradation > 26S proteasome > 20S core protease > beta-type subunits > beta type-5 component
Chondrus crispus, MapMan bin assignment (Mercator4 X4, Ensembl Plants 39)

Identifier: 19.2.1.2.5
Parent bin: Protein degradation > 26S proteasome > 20S core protease > beta-type subunits

Genes assigned to this bin (1):
- CHC_T00009329001 (20S core proteasome subunit beta 5)
